NAD(+) biosynthesis in Adhaeribacter arboris

Class: Cofactor biosynthesis. Proteins placed by automatic annotation (unreviewed entries).

Sub-pathway: nicotinate D-ribonucleotide from nicotinate
Step 1 of 1: nicotinate phosphoribosyltransferase (EC 6.3.4.21). Genes: AHMF7605_19265 (A0A2T2YJ04)
  5-phospho-alpha-D-ribose 1-diphosphate + nicotinate + ATP + H2O = nicotinate beta-D-ribonucleotide + ADP + phosphate + diphosphate [RHEA:36163]

Sub-pathway: quinolinate from L-kynurenine
Step 1 of 3: kynurenine 3-monooxygenase (EC 1.14.13.9). Genes: kmo (AHMF7605_23825, A0A2T2YLE0)
  L-kynurenine + NADPH + O2 + H(+) = 3-hydroxy-L-kynurenine + NADP(+) + H2O [RHEA:20545]
Step 2 of 3: kynureninase (EC 3.7.1.3). Genes: kynU (AHMF7605_23815, A0A2T2YLD8)
  L-kynurenine + H2O = anthranilate + L-alanine + H(+) [RHEA:16813]
  3-hydroxy-L-kynurenine + H2O = 3-hydroxyanthranilate + L-alanine + H(+) [RHEA:25143]
Step 3 of 3: 3-hydroxyanthranilate 3,4-dioxygenase (EC 1.13.11.6). Genes: nbaC (AHMF7605_14780, A0A2T2YGS1)
  3-hydroxyanthranilate + O2 = (2Z,4Z)-2-amino-3-carboxymuconate 6-semialdehyde [RHEA:17953]

Sub-pathway: nicotinate D-ribonucleotide from quinolinate
Step 1 of 1: nicotinate-nucleotide diphosphorylase (carboxylating) (EC 2.4.2.19). Genes: nadC (AHMF7605_17710, A0A2T2YI84)
  nicotinate beta-D-ribonucleotide + CO2 + diphosphate = quinolinate + 5-phospho-alpha-D-ribose 1-diphosphate + 2 H(+) [RHEA:12733]

Sub-pathway: deamido-NAD(+) from nicotinate D-ribonucleotide
Step 1 of 1: nicotinate-nucleotide adenylyltransferase (EC 2.7.7.18). Genes: nadD (AHMF7605_13815, A0A2T2YG70)
  nicotinate beta-D-ribonucleotide + ATP + H(+) = deamido-NAD(+) + diphosphate [RHEA:22860]

Sub-pathway: NAD(+) from deamido-NAD(+) (L-Gln route)
Step 1 of 1: NAD(+) synthase (glutamine-hydrolyzing) (EC 6.3.5.1). Genes: nadE (AHMF7605_12675, A0A2T2YFP3)
  deamido-NAD(+) + L-glutamine + ATP + H2O = L-glutamate + AMP + diphosphate + NAD(+) + H(+) [RHEA:24384]
